Organism: Cucumis sativus
Source: MapMan bin assignment (MapMan store resource 536)

Genes assigned to this bin (1):
- csav3_3g044350

MapMan bin: Cell division > meiotic recombination > meiotic double strand break processing > MRE11-RAD50-NBS1 (MRN) complex > component MRE11
Identifier: 13.3.3.1.1
Parent bin: Cell division > meiotic recombination > meiotic double strand break processing > MRE11-RAD50-NBS1 (MRN) complex
